Organism: Paenibacillus mucilaginosus 3016. Proteins placed by automatic annotation (unreviewed entries).

Sub-pathway: AMP from IMP
Step 1 of 2: adenylosuccinate synthase (EC 6.3.4.4). Genes: purA (PM3016_3243, H6NFL2), purA (PM3016_7461, H6NIX7)
  IMP + L-aspartate + GTP = N(6)-(1,2-dicarboxyethyl)-AMP + GDP + phosphate + 2 H(+) [RHEA:15753]
Step 2 of 2: adenylosuccinate lyase (EC 4.3.2.2). Genes: PM3016_6887 (H6NQL9)
  (2S)-2-[5-amino-1-(5-phospho-beta-D-ribosyl)imidazole-4-carboxamido]succinate = 5-amino-1-(5-phospho-beta-D-ribosyl)imidazole-4-carboxamide + fumarate [RHEA:23920]
  N(6)-(1,2-dicarboxyethyl)-AMP = fumarate + AMP [RHEA:16853]

Pathway: AMP biosynthesis via de novo pathway (purine metabolism) in Paenibacillus mucilaginosus 3016.
